Glycine, serine, alanine, and threonine metabolism in Aquincola tertiaricarbonis MIMtkpLc11
Subsystem of EMBL GEMs Aquincola tertiaricarbonis MIMtkpLc11, a genome-scale metabolic model of Aquincola tertiaricarbonis MIMtkpLc11. It holds 3 reactions and 3 genes.
The model file names no subsystems; reactions are grouped by the subsystem or pathway that their identifiers have in BiGG, VMH, KEGG or MetaCyc, so a group may be only a fragment of its pathway.

1. HSDx, EC 1.1.1.3
   L-Homoserine + Nicotinamide adenine dinucleotide <=> L-Aspartate 4-semialdehyde + H+ + Nicotinamide adenine dinucleotide - reduced  (cytosol)
   Genes: WP_046115755.1

2. L-allo-Threonine Aldolase, EC 4.1.2.5
   L-Allo-threonine => Acetaldehyde + Glycine  (cytosol)
   Genes: WP_046113380.1 or WP_046115923.1

3. Threonine aldolase, EC 4.1.2.5
   L-Threonine => Acetaldehyde + Glycine  (cytosol)
   Genes: WP_046113380.1 or WP_046115923.1